# Dihydropyrimidine dehydrogenase [NADP(+)] (dpyd-1, UniProt Q18164)

Organism: Caenorhabditis elegans
EC: 1.3.1.2
Copies in the complex: 2

## Function
Involved in pyrimidine base degradation. Catalyzes the reduction of uracil and thymine (By similarity). Involved in the degradation of the chemotherapeutic drug 5-fluorouracil.

## Reactions catalysed
Dihydrouracil + NADP <=> Uracil + NADPH
Uracil + NADP => Dihydrouracil + NADPH
Thymine + NADP => Dihydrothymine + NADPH